Protein homeostasis > proteolysis > serine-type peptidase activities > chloroplast Clp-type protease complex > chaperone component ClpD
Zostera marina, MapMan bin assignment (PLAZA 5.0)

Identifier: 19.4.2.9.5
Parent bin: Protein homeostasis > proteolysis > serine-type peptidase activities > chloroplast Clp-type protease complex

Genes assigned to this bin (1):
- Zosma05g07960
